A KEGG organism pathway
Organism: Skermanella cutis (Prokaryotes > Bacteria > Alphaproteobacteria > Skermanella)
Projected from a reference pathway through KEGG orthologs, so not all of it need apply to this organism.

## Reaction sequence 1
1) 5-Phospho-alpha-D-ribose 1-diphosphate <=> 1-(5-Phospho-D-ribosyl)-ATP. 1-(5-Phospho-D-ribosyl)-ATP + Diphosphate <=> ATP + 5-Phospho-alpha-D-ribose 1-diphosphate (R01071, EC 2.4.2.17). Catalysed by ATP phosphoribosyltransferase: IGS68_20925; ATP phosphoribosyltransferase regulatory subunit: IGS68_20215.
2) 1-(5-Phospho-D-ribosyl)-ATP => Phosphoribosyl-AMP. 1-(5-Phospho-D-ribosyl)-ATP + H2O <=> Phosphoribosyl-AMP + Diphosphate (R04035, EC 3.6.1.31). Catalysed by phosphoribosyl-ATP pyrophosphohydrolase: hisE (IGS68_09780), IGS68_26915.
3) Phosphoribosyl-AMP => 5-(5-Phospho-D-ribosylaminoformimino)-1-(5-phosphoribosyl)-imidazole-4-carboxamide. Phosphoribosyl-AMP + H2O <=> 5-(5-Phospho-D-ribosylaminoformimino)-1-(5-phosphoribosyl)-imidazole-4-carboxamide (R04037, EC 3.5.4.19). Catalysed by phosphoribosyl-AMP cyclohydrolase: hisI (IGS68_08345).
4) 5-(5-Phospho-D-ribosylaminoformimino)-1-(5-phosphoribosyl)-imidazole-4-carboxamide <=> N-(5'-Phospho-D-1'-ribulosylformimino)-5-amino-1-(5''-phospho-D-ribosyl)-4-imidazolecarboxamide (R04640, EC 5.3.1.16). Catalysed by phosphoribosylformimino-5-aminoimidazole carboxamide ribotide isomerase: hisA (IGS68_26905).
5) N-(5'-Phospho-D-1'-ribulosylformimino)-5-amino-1-(5''-phospho-D-ribosyl)-4-imidazolecarboxamide => D-erythro-1-(Imidazol-4-yl)glycerol 3-phosphate. N-(5'-Phospho-D-1'-ribulosylformimino)-5-amino-1-(5''-phospho-D-ribosyl)-4-imidazolecarboxamide + L-Glutamine <=> D-erythro-1-(Imidazol-4-yl)glycerol 3-phosphate + 1-(5'-Phosphoribosyl)-5-amino-4-imidazolecarboxamide + L-Glutamate (R04558, EC 4.3.2.10). Catalysed by imidazole glycerol-phosphate synthase subunit HisF: hisF (IGS68_26910); imidazole glycerol-phosphate synthase subunit HisH: hisH (IGS68_26895).
6) D-erythro-1-(Imidazol-4-yl)glycerol 3-phosphate => 3-(Imidazol-4-yl)-2-oxopropyl phosphate. D-erythro-1-(Imidazol-4-yl)glycerol 3-phosphate <=> 3-(Imidazol-4-yl)-2-oxopropyl phosphate + H2O (R03457, EC 4.2.1.19). Catalysed by imidazoleglycerol-phosphate dehydratase: hisB (IGS68_26890).
7) 3-(Imidazol-4-yl)-2-oxopropyl phosphate <=> L-Histidinol phosphate. L-Histidinol phosphate + 2-Oxoglutarate <=> 3-(Imidazol-4-yl)-2-oxopropyl phosphate + L-Glutamate (R03243, EC 2.6.1.9). Catalysed by histidinol-phosphate aminotransferase: IGS68_10475, hisC (IGS68_12355).
8) L-Histidinol phosphate => L-Histidinol. L-Histidinol phosphate + H2O <=> L-Histidinol + Orthophosphate (R03013, EC 3.1.3.15). Catalysed by histidinol-phosphatase: hisN (IGS68_01755).
9) L-Histidinol => L-Histidinal. L-Histidinol + NAD+ <=> L-Histidinal + NADH + H+ (R03012, EC 1.1.1.23). Catalysed by histidinol dehydrogenase: hisD (IGS68_20920).
10) L-Histidinal => L-Histidine. L-Histidinal + H2O + NAD+ <=> L-Histidine + NADH + H+ (R01163, EC 1.1.1.23). Catalysed by histidinol dehydrogenase: hisD.

## Further reactions
- L-Histidine => Urocanate. L-Histidine <=> Urocanate + Ammonia (R01168, EC 4.3.1.3). Catalysed by histidine ammonia-lyase: hutH (IGS68_20675).
- N-Formyl-L-glutamate => L-Glutamate. N-Formyl-L-glutamate + H2O <=> Formate + L-Glutamate (R00525, EC 3.5.1.68). Catalysed by N-formylglutamate deformylase: IGS68_16690.
- L-Glutamate + L-Cysteine => gamma-L-Glutamyl-L-cysteine. ATP + L-Glutamate + L-Cysteine <=> ADP + Orthophosphate + gamma-L-Glutamyl-L-cysteine (R00894, EC 6.3.2.2). Catalysed by glutamate---cysteine ligase: IGS68_07290.
- L-Histidine => Hercynine. L-Histidine + 3 S-Adenosyl-L-methionine + H+ <=> Hercynine + 3 S-Adenosyl-L-homocysteine (R01169, EC 2.1.1.44). Catalysed by L-histidine Nalpha-methyltransferase: egtD (IGS68_22875).
- Imidazole-4-acetaldehyde => Imidazole-4-acetate. Imidazole-4-acetaldehyde + NAD+ + H2O <=> Imidazole-4-acetate + NADH + H+ (R04065, EC 1.2.1.3). Catalysed by aldehyde dehydrogenase (NAD+): IGS68_17490, IGS68_28245.
- N-Methylhistamine => Methylimidazole acetaldehyde. N-Methylhistamine + H2O + Oxygen <=> Methylimidazole acetaldehyde + Ammonia + Hydrogen peroxide (R04674, EC 1.4.3.4). Catalysed by monoamine oxidase: IGS68_20570.

This pathway is Histidine metabolism - Skermanella cutis.
KEGG pathway skt00340
Class: Metabolism > Amino acid metabolism

## Modules complete in this genome
- Histidine biosynthesis, PRPP => histidine (M00026)
